Pathway: Sulfur relay system - Gimibacter soli
KEGG pathway gso04122
Organism: Gimibacter soli (Prokaryotes > Bacteria > Alphaproteobacteria > Gimibacter)
The steps and any description are KEGG's general ones. This genome's genes are matched to them by orthology.
Class: Genetic Information Processing > Folding, sorting and degradation

Interactions and regulation (reference wiring, genes placed by orthology)
Key: -> activation, -| inhibition, => induced expression, =| repressed expression, --- binding, -+- dissociation, ..> indirect effect, -/- lost interaction, ... state change.
PH603_09545 [iscS]/PH603_09550 [iscS] -> sseA
PH603_09545 [iscS]/PH603_09550 [iscS] -> PH603_03885 [tusA]
moaD --- PH603_01190 [moeB]
moaD -> PH603_06770 [MOCS2B]
PH603_09545 [iscS]/PH603_09550 [iscS] -> PH603_01190 [moeB]

Genes
PH603_09545: cysteine desulfurase family protein [K04487; EC 2.8.1.7]
PH603_09550: cysteine desulfurase family protein [K04487; EC 2.8.1.7]
sseA (PH603_11480): 3-mercaptopyruvate sulfurtransferase [K01011; EC 2.8.1.1, 2.8.1.2]
PH603_03885: sulfurtransferase TusA family protein [K04085; EC 2.8.1.-]
mnmA (PH603_06445): tRNA 2-thiouridine(34) synthase MnmA [K00566; EC 2.8.1.13]
PH603_06770: molybdenum cofactor biosynthesis protein MoaE [K03635; EC 2.8.1.12]
moaA (PH603_06110): GTP 3',8-cyclase MoaA [K03639; EC 4.1.99.22]
moaA (PH603_07240): GTP 3',8-cyclase MoaA [K03639; EC 4.1.99.22]
moaD (PH603_06775): molybdopterin converting factor subunit 1 [K03636]
PH603_01190: HesA/MoeB/ThiF family protein [K21029; EC 2.7.7.80]
moaC (PH603_10450): cyclic pyranopterin monophosphate synthase MoaC [K03637; EC 4.6.1.17]
moaB (PH603_06105): molybdenum cofactor biosynthesis protein [K03638; EC 2.7.7.75]
